Fluid shear stress and atherosclerosis - Mustela putorius furo (domestic ferret)
KEGG pathway mpuf05418
Organism: Mustela putorius furo (domestic ferret) (Eukaryotes > Animals > Mammals > Carnivora)
The steps and any description are KEGG's general ones. This genome's genes are matched to them by orthology.
Class: Human Diseases > Cardiovascular disease

Shear stress represents the frictional force that the flow of blood exerts at the endothelial surface of the vessel wall and plays a central role in vascular biology and contributes to the progress of atherosclerosis. Sustained laminar flow with high shear stress upregulates expressions of endothelial cell (EC) genes and proteins that are protective against atherosclerosis. The key shear stress-induced transcription factors that govern the expression of these genes are Kruppel-like factor 2 (KLF2) and nuclear factor erythroid 2-like 2 (Nrf2). On the other hand, disturbed flow with associated reciprocating, low shear stress generally upregulates the EC genes and proteins that promote oxidative and inflammatory states in the artery wall, resulting in atherogenesis. Important transcriptional events that reflect this condition of ECs in disturbed flow include the activation of activator protein 1 (AP-1) and nuclear factor kappaB (NF-kappaB).

[Interactions and regulation (reference wiring, genes placed by orthology)]
  Tetrahydrobiopterin is linked to NOS3 (relation type not given).
  NOS3 activates Nitric oxide.
  Heparan sulfate/Chondroitin sulfate/Hyaluronate binds GPC1 group (GPC1, SDC1, SDC2, SDC4).
  GPC1 group indirectly activates the complex of NOS3 + CAV1/CAV2/CAV3 + CALM3 group (CALM3, CALML4, CALM2, CALML6, CALM1, 101681170 [CALM], 101681446 [CALM]) + HSP90AA1 group (HSP90AA1, HSP90AB1, HSP90B1, 101690116 [HSP90A]).
  Calcium cation indirectly activates NOS3.
  KEAP1 dissociates from NFE2L2.
  NFE2L2 induces expression of HMOX1, MGST3 group (MGST3, MGST1, GSTO1, GSTO2, GSTT2B, MGST2, GSTA4, GSTM3, GSTP1, 101677793 [GST], 101684378 [GST], 101684855 [GST], 101685339 [GST], 101685649 [GST], 101692996 [GST], 101693435 [GST], 101693728 [GST], 106003279 [GST], 101673784 [GSTP]), NQO1, SQSTM1, TXN/TXN2, NOS3, NPPC, ASS1, THBD and PLAT.
  PECAM1 indirectly activates PIK3CD group (PIK3CD, PIK3CB, PIK3CA, PIK3R2, PIK3R3, PIK3R1).
  PIK3CD group indirectly activates AKT1/AKT3/AKT2 and ITGA2B group (ITGA2B, ITGAV, ITGB3, 101690880 [ITGAV]).
  AKT1/AKT3/AKT2 activates NOS3 by phosphorylation.
  ITGA2B group activates SRC.
  SRC activates PTK2 by phosphorylation.
  PTK2 indirectly activates AKT1/AKT3/AKT2.
  PTK2 activates ARHGEF2.
  ARHGEF2 activates RHOA.
  RHOA activates ACTG1/ACTB.
  The complex of CDH5 + KDR + CTNNB1 indirectly activates PRKAA2/PRKAA1 and PIK3CD group.
  MAP2K5 activates MAPK7 by phosphorylation.
  MAPK7 activates NFE2L2 by phosphorylation.
  MEF2A/MEF2C induces expression of KLF2.
  KLF2 induces expression of HMOX1, MGST3 group, NQO1, SQSTM1, TXN/TXN2, NOS3, NPPC, ASS1, THBD and PLAT.
  KLF2 binds NFKB1/RELA.
  NFKB1/RELA induces expression of MMP2/MMP9, CTSV/101673105 [CTSL]/101674158 [CTSL], 101686051 [CCL2], VCAM1, ICAM1, SELE, TNF, IL1A/IL1B, IFNG, PDGFA/PDGFB, EDN1 and VEGFA.
  NFE2L2 indirectly activates DUSP1.
  DUSP1 inhibits MAPK8/MAPK9/MAPK10 and MAPK14 group (MAPK14, MAPK13, MAPK12, MAPK11) by phosphorylation.
  MAPK14 group activates FOS/JUN by phosphorylation.
  FOS/JUN induces expression of MMP2/MMP9, CTSV/101673105 [CTSL]/101674158 [CTSL], 101686051 [CCL2], VCAM1, ICAM1, SELE, TNF, IL1A/IL1B, IFNG, PDGFA/PDGFB, EDN1 and VEGFA.
  MAPK8/MAPK9/MAPK10 activates FOS/JUN by phosphorylation.
  The complex of CDH5 + PECAM1 + KDR indirectly activates ITGAV/ITGB3/101690880 [ITGAV].
  ITGAV/ITGB3/101690880 [ITGAV] indirectly activates NFKB1/RELA.
  TNFRSF1A indirectly activates MAP3K7 and MAP3K5.
  MAP3K7 activates IKBKG/CHUK/IKBKB by phosphorylation.
  IKBKG/CHUK/IKBKB indirectly activates NFKB1/RELA.
  MAP3K5 activates MAP2K4/MAP2K7 and MAP2K4/MAP2K6 by phosphorylation.
  MAP2K4/MAP2K6 activates MAPK14 group by phosphorylation.
  MAP2K4/MAP2K7 activates MAPK8/MAPK9/MAPK10 by phosphorylation.
  IL1R1/IL1R2 indirectly activates MAP3K7 and MAP3K5.
  TP53 binds SUMO2/SUMO1/SUMO3.
  BMP4 activates BMPR2 group (BMPR2, ACVR2A, ACVR2B, ACVR1, BMPR1A, BMPR1B).
  BMPR2 group indirectly activates the complex of NOX1 + 101672987 [CYBA] + NCF1 + NCF2 + RAC1/RAC2/RAC3.
  The complex of NOX1 + 101672987 [CYBA] + NCF1 + NCF2 + RAC1/RAC2/RAC3 indirectly activates Superoxide.
  Peroxynitrite indirectly activates PRKCZ/106007415 [PRKCZ].
  PRKCZ/106007415 [PRKCZ] inhibits MAPK7 by phosphorylation.
  PRKCZ/106007415 [PRKCZ] binds PIAS4.
  The complex of PIAS4 + PRKCZ/106007415 [PRKCZ] activates the complex of TP53 + SUMO2/SUMO1/SUMO3.
  TP53 indirectly inhibits BCL2.

[Genes]
  NQO1 (101688330): NAD(P)H dehydrogenase [quinone] 1 isoform X2 [K00355; EC 1.6.5.2]
  HMOX1 (101685452): heme oxygenase 1 [K00510; EC 1.14.14.18]
  MGST3 (101669998): microsomal glutathione S-transferase 3 [K00799; EC 2.5.1.18]
  MGST1 (101673392): microsomal glutathione S-transferase 1 [K00799; EC 2.5.1.18]
  101677793: glutathione S-transferase Mu 1 [K00799; EC 2.5.1.18]
  GSTO1 (101682665): glutathione S-transferase omega-1 [K00799; EC 2.5.1.18]
  GSTO2 (101683542): glutathione S-transferase omega-2 isoform X2 [K00799; EC 2.5.1.18]
  101684378: glutathione S-transferase theta-1 isoform X1 [K00799; EC 2.5.1.18]
  101684855: glutathione S-transferase theta-1 isoform X1 [K00799; EC 2.5.1.18]
  101685339: glutathione S-transferase theta-4 [K00799; EC 2.5.1.18]
  101685649: glutathione S-transferase theta-1 isoform X1 [K00799; EC 2.5.1.18]
  GSTT2B (101686134): LOW QUALITY PROTEIN: glutathione S-transferase theta-2B [K00799; EC 2.5.1.18]
  MGST2 (101689566): microsomal glutathione S-transferase 2 [K00799; EC 2.5.1.18]
  GSTA4 (101692693): glutathione S-transferase A4 [K00799; EC 2.5.1.18]
  101692996: glutathione S-transferase A4-like [K00799; EC 2.5.1.18]
  101693435: glutathione S-transferase A2 [K00799; EC 2.5.1.18]
  101693728: glutathione S-transferase-like [K00799; EC 2.5.1.18]
  GSTM3 (101693902): glutathione S-transferase Mu 3 [K00799; EC 2.5.1.18]
  106003279: glutathione S-transferase Mu 1 [K00799; EC 2.5.1.18]
  PIK3CD (101676567): phosphatidylinositol 4,5-bisphosphate 3-kinase catalytic subunit delta isoform isoform X1 [K00922; EC 2.7.1.153]
  PIK3CB (101681650): phosphatidylinositol 4,5-bisphosphate 3-kinase catalytic subunit beta isoform isoform X1 [K00922; EC 2.7.1.153]
  PIK3CA (101684443): phosphatidylinositol 4,5-bisphosphate 3-kinase catalytic subunit alpha isoform [K00922; EC 2.7.1.153]
  PLAT (101693754): tissue-type plasminogen activator [K01343; EC 3.4.21.68]
  101673105: cathepsin L1-like [K01365; EC 3.4.22.15]
  101674158: cathepsin L1-like [K01365; EC 3.4.22.15]
  CTSV (101687698): cathepsin L2 [K01365; EC 3.4.22.15]
  MMP2 (101675156): 72 kDa type IV collagenase [K01398; EC 3.4.24.24]
  MMP9 (101677351): matrix metalloproteinase-9 isoform X1 [K01403; EC 3.4.24.35]
  ASS1 (101691967): argininosuccinate synthase [K01940; EC 6.3.4.5]
  CTNNB1 (101689502): catenin beta-1 [K02105]
  BCL2 (101681308): apoptosis regulator Bcl-2 [K02161]
  CALM3 (101674862): calmodulin [K02183]
  CALML4 (101674924): LOW QUALITY PROTEIN: calmodulin-like protein 4 [K02183]
  101681170: calmodulin-like [K02183]
  101681446: calmodulin-like protein 3 [K02183]
  CALM2 (101683659): calmodulin [K02183]
  CALML6 (101688912): calmodulin-like protein 6 isoform X1 [K02183]
  CALM1 (101691254): calmodulin [K02183]
  NFKB1 (101680542): nuclear factor NF-kappa-B p105 subunit isoform X1 [K02580]
  PIK3R2 (101680399): phosphatidylinositol 3-kinase regulatory subunit beta [K02649]
  PIK3R3 (101683594): phosphoinositide-3-kinase regulatory subunit alpha/beta/delta [K02649]
  PIK3R1 (101683710): phosphatidylinositol 3-kinase regulatory subunit alpha isoform X1 [K02649]
  TNF (101687148): tumor necrosis factor isoform X1 [K03156]
  TNFRSF1A (101676562): tumor necrosis factor receptor superfamily member 1A [K03158]
  TXN (101691655): thioredoxin [K03671]
  TXN2 (101693062): thioredoxin [K03671]
  THBD (101680062): thrombomodulin [K03907]
  HSP90AA1 (101676800): heat shock protein HSP 90-alpha [K04079]
  HSP90AB1 (101685026): heat shock protein HSP 90-beta [K04079]
  101690116: molecular chaperone HtpG [K04079]
  PDGFA (101684232): platelet-derived growth factor subunit A isoform X1 [K04359]
  FOS (101685236): proto-oncogene c-Fos [K04379]
  IL1A (101691850): interleukin-1 alpha [K04383]
  IL1R1 (101670524): interleukin-1 receptor type 1 [K04386]
  IL1R2 (101694390): interleukin-1 receptor type 2 isoform X1 [K04387]
  RAC1 (101693834): ras-related C3 botulinum toxin substrate 1 isoform X1 [K04392]
  MAP3K5 (101686402): mitogen-activated protein kinase kinase kinase 5 [K04426; EC 2.7.11.25]
  MAP3K7 (101682439): mitogen-activated protein kinase kinase kinase 7 isoform X1 [K04427; EC 2.7.11.25]
  MAP2K4 (101692465): dual specificity mitogen-activated protein kinase kinase 4 [K04430; EC 2.7.12.2]
  MAP2K7 (101690814): dual specificity mitogen-activated protein kinase kinase 7 [K04431; EC 2.7.12.2]
  MAP2K6 (101670597): dual specificity mitogen-activated protein kinase kinase 6 isoform X1 [K04433; EC 2.7.12.2]
  MAPK8 (101672072): mitogen-activated protein kinase 8 isoform X1 [K04440; EC 2.7.11.24]
  MAPK9 (101676423): mitogen-activated protein kinase 9 isoform X1 [K04440; EC 2.7.11.24]
  MAPK10 (101681349): mitogen-activated protein kinase 10 isoform X1 [K04440; EC 2.7.11.24]
  MAPK14 (101684009): mitogen-activated protein kinase 14 isoform X1 [K04441; EC 2.7.11.24]
  MAPK13 (101684873): mitogen-activated protein kinase 13 isoform X1 [K04441; EC 2.7.11.24]
  MAPK12 (101686271): mitogen-activated protein kinase 12 [K04441; EC 2.7.11.24]
  MAPK11 (101692143): mitogen-activated protein kinase 11 isoform X1 [K04441; EC 2.7.11.24]
  JUN (101680348): transcription factor AP-1 [K04448]
  TP53 (101677794): cellular tumor antigen p53 [K04451]
  MEF2C (101686957): myocyte-specific enhancer factor 2C isoform X1 [K04454]
  AKT1 (101676895): RAC-alpha serine/threonine-protein kinase [K04456; EC 2.7.11.1]
  AKT3 (101679776): RAC-gamma serine/threonine-protein kinase isoform X1 [K04456; EC 2.7.11.1]
  AKT2 (101687324): RAC-beta serine/threonine-protein kinase isoform X1 [K04456; EC 2.7.11.1]
  MAP2K5 (101676119): dual specificity mitogen-activated protein kinase kinase 5 isoform X3 [K04463; EC 2.7.12.2]
  MAPK7 (101676890): mitogen-activated protein kinase 7 [K04464; EC 2.7.11.24]
  CHUK (101680658): inhibitor of nuclear factor kappa-B kinase subunit alpha isoform X1 [K04467; EC 2.7.11.10]
  RHOA (101679891): transforming protein RhoA [K04513]
  IL1B (101688006): interleukin-1 beta [K04519]
  BMP4 (101670047): bone morphogenetic protein 4 [K04662]
  ACVR2A (101685213): activin receptor type-2A isoform X1 [K04670; EC 2.7.11.30]
  BMPR2 (101682425): bone morphogenetic protein receptor type-2 isoform X1 [K04671; EC 2.7.11.30]
  BMPR1A (101686321): bone morphogenetic protein receptor type-1A [K04673; EC 2.7.11.30]
  ACVR1 (101683615): activin receptor type-1 [K04675; EC 2.7.11.30]
  IFNG (101693741): interferon gamma [K04687]
  RELA (101680239): transcription factor p65 [K04735]
  TRPV4 (101687241): transient receptor potential cation channel subfamily V member 4 [K04973]
  KDR (101676197): vascular endothelial growth factor receptor 2 isoform X2 [K05098; EC 2.7.10.1]
  VEGFA (101675945): vascular endothelial growth factor A [K05448]
  NFE2L2 (101672411): nuclear factor erythroid 2-related factor 2 isoform X1 [K05638]
  ACTG1 (101679540): actin, cytoplasmic 2 [K05692]
  ACTB (101686268): actin, cytoplasmic 1 [K05692]
  SRC (106003305): proto-oncogene tyrosine-protein kinase Src isoform X1 [K05704; EC 2.7.10.2]
  PTK2 (101681759): focal adhesion kinase 1 isoform X1 [K05725; EC 2.7.10.2]
  SDC1 (101680331): syndecan-1 [K06257]
  CAV1 (101675955): caveolin-1 isoform X1 [K06278]
  PECAM1 (101688056): platelet/endothelial cell adhesion molecule [K06471]
  ITGA2B (101678224): integrin alpha-IIb isoform X2 [K06476]
  ITGAV (101681626): integrin alpha-V [K06487]
  101690880: LOW QUALITY PROTEIN: integrin alpha-V-like [K06487]
  ICAM1 (101683044): intercellular adhesion molecule 1 [K06490]
  ITGB3 (101683751): integrin beta-3 [K06493]
  SELE (101673588): LOW QUALITY PROTEIN: E-selectin [K06494]
  VCAM1 (101683254): vascular cell adhesion protein 1 [K06527]
  CDH5 (101678919): cadherin-5 [K06533]
  PRKAA2 (101675498): 5'-AMP-activated protein kinase catalytic subunit alpha-2 isoform X1 [K07198; EC 2.7.11.31]
  PRKAA1 (101693231): 5'-AMP-activated protein kinase catalytic subunit alpha-1 isoform X1 [K07198; EC 2.7.11.31]
  IKBKB (101686932): inhibitor of nuclear factor kappa-B kinase subunit beta isoform X1 [K07209; EC 2.7.11.10]
  IKBKG (101671648): NF-kappa-B essential modulator [K07210]
  RAC2 (101676559): ras-related C3 botulinum toxin substrate 2 [K07860]
  RAC3 (101688258): ras-related C3 botulinum toxin substrate 3 [K07861]
  NOX1 (101689704): NADPH oxidase 1 [K08008]
  101672987: cytochrome b-245, alpha polypeptide [K08009]
  NCF2 (101686243): neutrophil cytosol factor 2 [K08010]
  NCF1 (101688498): neutrophil cytosol factor 1 [K08011]
  GPC1 (101670570): glypican 1 [K08107]
  MEF2A (101685909): MADS-box transcription enhancer factor 2A [K09260]
  HSP90B1 (101688707): endoplasmin [K09487]
  KEAP1 (101678742): kelch-like ECH-associated protein 1 [K10456]
  SUMO2 (101673832): small ubiquitin-related modifier 2 [K12160]
  SUMO1 (101680914): small ubiquitin-related modifier 1 [K12160]
  SUMO3 (101690675): small ubiquitin-related modifier 3 [K12160]
  NPPC (101681038): natriuretic peptide C [K12336]
  ARHGEF2 (101687141): Rho guanine nucleotide exchange factor 2 [K12791]
  CAV2 (101676645): caveolin-2 isoform X2 [K12958]
  CAV3 (101684840): caveolin-3 [K12959]
  NOS3 (101673532): nitric oxide synthase, endothelial isoform X1 [K13242; EC 1.14.13.39]
  BMPR1B (101680784): bone morphogenetic protein receptor type-1B isoform X1 [K13578; EC 2.7.11.30]
  ACVR2B (101682800): activin receptor type-2B isoform X2 [K13596; EC 2.7.11.30]
  SQSTM1 (101680892): sequestosome-1 [K14381]
  101686051: C-C motif chemokine 2 [K14624]
  PIAS4 (101678219): E3 SUMO-protein ligase PIAS4 [K16065; EC 2.3.2.27]
  SDC2 (101677258): syndecan-2 [K16336]
  SDC4 (101690222): syndecan-4 [K16338]
  EDN1 (101687894): endothelin-1 [K16366]
  PDGFB (101676758): platelet-derived growth factor subunit B isoform X1 [K17386]
  KLF2 (101684727): Krueppel-like factor 2 [K17845]
  PRKCZ (101687953): protein kinase C zeta type isoform X1 [K18952; EC 2.7.11.13]
  106007415: protein kinase C zeta type-like isoform X1 [K18952; EC 2.7.11.13]
  DUSP1 (101693585): dual specificity protein phosphatase 1 [K21278; EC 3.1.3.16, 3.1.3.48]
  101673784: glutathione S-transferase P [K23790; EC 2.5.1.18]
  GSTP1 (101676916): glutathione S-transferase P [K23790; EC 2.5.1.18]
